A KEGG organism pathway
Organism: Hydractinia symbiolongicarpus (Eukaryotes > Animals > other Eumetazoa > Cnidarians)
Derived from the reference map by orthology, which does not show that the pathway is active here.

Genes
- 130655988: dystroglycan 1 [K06265]
- 130636419: lysosome-associated membrane glycoprotein 2-like [K06528]
- 130648838: myosin-10-like [K10352]

This pathway is Virion - Lassa virus and SFTS virus - Hydractinia symbiolongicarpus.
KEGG pathway hsy03273
Class: Genetic Information Processing > Information processing in viruses
